A KEGG organism pathway
Organism: Hemitrygon akajei (red stingray) (Eukaryotes > Animals > other Vertebrates > Cartilaginous fishes)
Derived from the reference map by orthology, which does not show that the pathway is active here.

Reaction sequence 1:
1. Propanoyl-CoA => (S)-Methylmalonyl-CoA. ATP + Propanoyl-CoA + HCO3- <=> ADP + Orthophosphate + (S)-Methylmalonyl-CoA (R01859, EC 6.4.1.3). Catalysed by propionyl-CoA carboxylase alpha subunit: pcca (140716059); propionyl-CoA carboxylase beta subunit: pccb (140725398).
2. (S)-Methylmalonyl-CoA => (R)-Methylmalonyl-CoA. (R)-Methylmalonyl-CoA <=> (S)-Methylmalonyl-CoA (R02765, EC 5.1.99.1). Catalysed by methylmalonyl-CoA/ethylmalonyl-CoA epimerase: mcee (140732003).
3. (R)-Methylmalonyl-CoA <=> Succinyl-CoA (R00833, EC 5.4.99.2). Catalysed by methylmalonyl-CoA mutase: mmut (140733620).

Reaction sequence 2 (genes listed for only part of it):
1. D-Ribulose 1,5-bisphosphate => 2-Phosphoglycolate + 3-Phospho-D-glycerate. Reaction R03140. No gene is listed for this step.
2. 2-Phosphoglycolate => Glycolate. 2-Phosphoglycolate + H2O <=> Glycolate + Orthophosphate (R01334, EC 3.1.3.18). Catalysed by phosphoglycolate phosphatase: pgp (140735689).
3. Glycolate + Oxygen <=> Glyoxylate + Hydrogen peroxide (R00475, EC 1.1.3.15). Catalysed by (S)-2-hydroxy-acid oxidase: hao2 (140727717), hao1 (140730618).
4. Hydrogen peroxide => Oxygen. 2 Hydrogen peroxide <=> Oxygen + 2 H2O (R00009, EC 1.11.1.6). Catalysed by catalase: cat (140729433).
5. From the product of step 3: Glyoxylate + L-Glutamate => 2-Oxoglutarate + Glycine. Glycine + 2-Oxoglutarate <=> Glyoxylate + L-Glutamate (R00372, EC 2.6.1.44). Catalysed by alanine-glyoxylate transaminase / (R)-3-amino-2-methylpropionate-pyruvate transaminase: agxt2 (140728841); alanine-glyoxylate transaminase / serine-glyoxylate transaminase / serine-pyruvate transaminase: agxta (140725350).
- Alternative to step 5: Glyoxylate => Glycine. L-Alanine + Glyoxylate <=> Pyruvate + Glycine (R00369, EC 2.6.1.44). Catalysed by alanine-glyoxylate transaminase / (R)-3-amino-2-methylpropionate-pyruvate transaminase: agxt2; alanine-glyoxylate transaminase / serine-glyoxylate transaminase / serine-pyruvate transaminase: agxta.
6. Glycine => L-Serine. 5,10-Methylenetetrahydrofolate + Glycine + H2O <=> Tetrahydrofolate + L-Serine (R00945, EC 2.1.2.1). Catalysed by glycine hydroxymethyltransferase: shmt1 (140735654), shmt2 (140741250).
7. L-Serine + Glyoxylate <=> Hydroxypyruvate + Glycine (R00588, EC 2.6.1.45). Catalysed by alanine-glyoxylate transaminase / serine-glyoxylate transaminase / serine-pyruvate transaminase: agxta.
8. Hydroxypyruvate => D-Glycerate. Reaction R01388 or R01392. No gene is listed for this step.
9. D-Glycerate => 3-Phospho-D-glycerate. Reaction R01514. No gene is listed for this step.
10. From the product of step 7: Glycine => Ammonia. Glycine + Tetrahydrofolate + NAD+ <=> 5,10-Methylenetetrahydrofolate + Ammonia + CO2 + NADH + H+ (R01221, EC 1.4.1.27). Catalysed by glycine cleavage system P protein (glycine dehydrogenase): gldc (140729072); dihydrolipoyl dehydrogenase: dld (140738539); glycine cleavage system T protein (aminomethyltransferase): amt (140741934); glycine cleavage system H protein: 140740790.

Reaction sequence 3 (genes listed for only part of it):
1. Acetyl-CoA + Oxaloacetate <=> Citrate. Citrate + CoA <=> Acetyl-CoA + H2O + Oxaloacetate (R00351, EC 2.3.3.1). Catalysed by citrate synthase: cs (140741276).
2. Citrate <=> cis-Aconitate. Citrate <=> cis-Aconitate + H2O (R01325, EC 4.2.1.3). Catalysed by aconitate hydratase: aco2 (140719349), 140729131.
3. cis-Aconitate <=> Isocitrate. Isocitrate <=> cis-Aconitate + H2O (R01900, EC 4.2.1.3). Catalysed by aconitate hydratase: aco2, 140729131.
4. Isocitrate => Glyoxylate. Reaction R00479. No gene is listed for this step.
5. Acetyl-CoA + Glyoxylate => (S)-Malate. Reaction R00472 or R00473 then R10612. No gene is listed for this step.
6. (S)-Malate <=> Oxaloacetate. (S)-Malate + NAD+ <=> Oxaloacetate + NADH + H+ (R00342, EC 1.1.1.37). Catalysed by malate dehydrogenase: 140717645, mdh1ab (140730561); malate dehydrogenase: mdh2 (140731873).

Further reactions:
- Acetyl-CoA => Acetoacetyl-CoA. 2 Acetyl-CoA <=> CoA + Acetoacetyl-CoA (R00238, EC 2.3.1.9). Catalysed by acetyl-CoA C-acetyltransferase: acat1 (140726802), acat2 (140730775).
- (2S)-Ethylmalonyl-CoA <=> (2R)-Ethylmalonyl-CoA (R09979, EC 5.1.99.1). Catalysed by methylmalonyl-CoA/ethylmalonyl-CoA epimerase: mcee.
- Hydroxypyruvate <=> 2-Hydroxy-3-oxopropanoate (R01394, EC 5.3.1.22). Catalysed by hydroxypyruvate isomerase: hyi (140736834).
- D-Glycerate => 2-Phospho-D-glycerate. D-Glycerate + ATP <=> 2-Phospho-D-glycerate + ADP (R08572, EC 2.7.1.165). Catalysed by glycerate 2-kinase: 140741988.
- Acetate => Acetyl-CoA. ATP + Acetate + CoA <=> AMP + Diphosphate + Acetyl-CoA (R00235, EC 6.2.1.1). Catalysed by acetyl-CoA synthetase: 140724744, acss2l (140728527), 140730696, acss2 (140736106).
- 4-Hydroxy-2-oxoglutarate <=> Pyruvate + Glyoxylate (R00470, EC 4.1.3.16). Catalysed by 4-hydroxy-2-oxoglutarate aldolase: hoga1 (140715184).
- N-Formylderivatives => Formate. L-Formylkynurenine + H2O <=> Formate + L-Kynurenine (R01959, EC 3.5.1.9). Catalysed by arylformamidase: afmid (140714741).

The pathway described above: Glyoxylate and dicarboxylate metabolism - Hemitrygon akajei (red stingray)
KEGG pathway haka00630
Class: Metabolism > Carbohydrate metabolism

Modules complete in this genome:
- Propanoyl-CoA metabolism, propanoyl-CoA => succinyl-CoA (M00741)
- Glycine cleavage system (M00621)
